One subsystem of Gut microbiome atlas model msp_1029, a genome-scale metabolic model of unclassified Clostridiales 5 (metagenomic species pangenome msp_1029): 5 reactions.
The model file names no subsystems; reactions are grouped by the subsystem or pathway that their identifiers have in BiGG, VMH, KEGG or MetaCyc, so a group may be only a fragment of its pathway.

- CoA + Acetoacetyl-CoA -> 2 Acetyl-CoA in the cytosol. Acetyl-CoA:acetyl-CoA C-acetyltransferase (EC 2.3.1.16, 2.3.1.9), no gene assigned.
- (S)-3-Hydroxybutyryl-CoA <-> H2O + Crotonyl-CoA in the cytosol. (S)-3-Hydroxybutanoyl-CoA hydro-lyase (EC 4.2.1.17), no gene assigned.
- Crotonyl-CoA + FADH2 -> FAD + Butyryl-CoA in the cytosol. Butanoyl-CoA:oxygen 2-oxidoreductase (EC 1.3.3.6, 1.3.99.2, 1.3.99.3, 1.3.99.-), no gene assigned.
- FADH2 + (2E)-Hexenoyl-CoA -> FAD + Hexanoyl-CoA in the cytosol. Hexanoyl-CoA:(acceptor) 2,3-oxidoreductase (EC 1.3.3.6, 1.3.99.2, 1.3.99.3, 1.3.99.13, 1.3.99.-), no gene assigned.
- NAD + Reduced rubredoxin <-> NADH + H+ + Oxidized rubredoxin in the cytosol. Rubredoxin:NAD+ oxidoreductase (EC 1.18.1.1, 1.18.1.4), no gene assigned.

Subsystem: Fatty Acid Degradation